L-threonine biosynthesis in Filifactor alocis ATCC 35896

Class: Amino-acid biosynthesis. Proteins placed by automatic annotation (unreviewed entries).

Sub-pathway: L-threonine from L-aspartate
Step 1 of 5: aspartate kinase (EC 2.7.2.4). Genes: HMPREF0389_00760 (D6GPY6)
  L-aspartate + ATP = 4-phospho-L-aspartate + ADP [RHEA:23776]
Step 3 of 5: homoserine dehydrogenase (EC 1.1.1.3). Genes: HMPREF0389_00764 (D6GPZ0)
  L-homoserine + NADP(+) = L-aspartate 4-semialdehyde + NADPH + H(+) [RHEA:15761]
Step 4 of 5: homoserine kinase (EC 2.7.1.39). Genes: thrB (HMPREF0389_00761, D6GPY7)
  L-homoserine + ATP = O-phospho-L-homoserine + ADP + H(+) [RHEA:13985]
Step 5 of 5: threonine synthase (EC 4.2.3.1). Genes: thrC (HMPREF0389_00763, D6GPY9)
  O-phospho-L-homoserine + H2O = L-threonine + phosphate [RHEA:10840]
